Organism: Thalassotalea euphylliae. Proteins placed by automatic annotation (unreviewed entries).

Sub-pathway: D-glycero-alpha-D-manno-heptose 7-phosphate and D-glycero-beta-D-manno-heptose 7-phosphate from sedoheptulose 7-phosphate
Step 1 of 1: D-sedoheptulose-7-phosphate isomerase (EC 5.3.1.28). Genes: gmhA (DXX94_08365, A0A3E0U2A6)
  2 D-sedoheptulose 7-phosphate = D-glycero-alpha-D-manno-heptose 7-phosphate + D-glycero-beta-D-manno-heptose 7-phosphate [RHEA:27489]

Pathway: D-glycero-D-manno-heptose 7-phosphate biosynthesis (carbohydrate biosynthesis) in Thalassotalea euphylliae.
